Organism: Aquilegia oxysepala
Source: MapMan bin assignment (PLAZA 5.0)

Genes assigned to this bin (2):
- Aqoxy2G03401
- Aqoxy5G00460

MapMan bin: RNA processing > RNA 3'-end processing > mRNA polyadenylation > Cleavage and Polyadenylation Specificity Factor (CPSF) complex > ubiquitin ligase component PQT3/MPE1
Identifier: 16.3.1.2.8
Parent bin: RNA processing > RNA 3'-end processing > mRNA polyadenylation > Cleavage and Polyadenylation Specificity Factor (CPSF) complex
